DNA replication in Mesocricetus auratus

Class: Genetic information processing. Proteins placed by automatic annotation (unreviewed entries).

Member: ribonucleoside-diphosphate reductase (EC 1.17.4.1). Genes: Rrm1 (A0A1U7QHJ6)
  a 2'-deoxyribonucleoside 5'-diphosphate + [thioredoxin]-disulfide + H2O = a ribonucleoside 5'-diphosphate + [thioredoxin]-dithiol [RHEA:23252]
